# RNA processing > organelle machinery > RNA modification > C-to-U RNA editing > PPR-type RNA editing factor activities > RNA editing factor (MEF10)

Organism: Hordeum vulgare
Source: MapMan bin assignment (PLAZA 5.0)

Genes assigned to this bin (2):
- Horvu_MOREX_2H01G663900
- Horvu_MOREX_3H01G493600

Identifier: 16.11.3.3.4.8
Parent bin: RNA processing > organelle machinery > RNA modification > C-to-U RNA editing > PPR-type RNA editing factor activities
